# Chromatin organisation > post-translational histone modification > PRC1 bifunctional histone ubiquitination and methylation reader complex > core components > modification writer component RING1

Organism: Zostera marina
Source: MapMan bin assignment (PLAZA 5.0)

Genes assigned to this bin (2):
- Zosma03g22930
- Zosma05g21010

Identifier: 12.3.6.1.2
Parent bin: Chromatin organisation > post-translational histone modification > PRC1 bifunctional histone ubiquitination and methylation reader complex > core components
